Organism: Oropetium thomaeum
Source: PlantRegMap (part 1 of 3)
Method: promoter motif matches that lie in conserved elements or pass the FunTFBS conservation filter

Targets with a functional binding site (FunTFBS) (481):
Oropetium_20150105_00035, Oropetium_20150105_00036, Oropetium_20150105_00106, Oropetium_20150105_00138, Oropetium_20150105_00223, Oropetium_20150105_00247, Oropetium_20150105_00343, Oropetium_20150105_00388, Oropetium_20150105_00432, Oropetium_20150105_00433, Oropetium_20150105_00504, Oropetium_20150105_00656, Oropetium_20150105_00786, Oropetium_20150105_00879, Oropetium_20150105_00886, Oropetium_20150105_00900, Oropetium_20150105_00932, Oropetium_20150105_01083, Oropetium_20150105_01099, Oropetium_20150105_01185, Oropetium_20150105_01335, Oropetium_20150105_01505, Oropetium_20150105_01584, Oropetium_20150105_01664, Oropetium_20150105_01691,
Oropetium_20150105_01730, Oropetium_20150105_01791, Oropetium_20150105_01808, Oropetium_20150105_01895, Oropetium_20150105_02002, Oropetium_20150105_02011, Oropetium_20150105_02037, Oropetium_20150105_02137, Oropetium_20150105_02169, Oropetium_20150105_02242, Oropetium_20150105_02301, Oropetium_20150105_02346, Oropetium_20150105_02353, Oropetium_20150105_02355, Oropetium_20150105_02407, Oropetium_20150105_02503, Oropetium_20150105_02517, Oropetium_20150105_02591, Oropetium_20150105_02689, Oropetium_20150105_02918, Oropetium_20150105_03098, Oropetium_20150105_03099, Oropetium_20150105_03112, Oropetium_20150105_03151, Oropetium_20150105_03269,
Oropetium_20150105_03414, Oropetium_20150105_03569, Oropetium_20150105_03623, Oropetium_20150105_03624, Oropetium_20150105_03653, Oropetium_20150105_03809, Oropetium_20150105_03810, Oropetium_20150105_03867, Oropetium_20150105_03948, Oropetium_20150105_03985, Oropetium_20150105_04049, Oropetium_20150105_04097, Oropetium_20150105_04279, Oropetium_20150105_04295, Oropetium_20150105_04322, Oropetium_20150105_04383, Oropetium_20150105_04460, Oropetium_20150105_04594, Oropetium_20150105_04617, Oropetium_20150105_04647, Oropetium_20150105_04674, Oropetium_20150105_04687, Oropetium_20150105_04738, Oropetium_20150105_04762, Oropetium_20150105_04763,
Oropetium_20150105_04801, Oropetium_20150105_04829, Oropetium_20150105_04866, Oropetium_20150105_04986, Oropetium_20150105_05021, Oropetium_20150105_05161, Oropetium_20150105_05182, Oropetium_20150105_05207, Oropetium_20150105_05336, Oropetium_20150105_05374, Oropetium_20150105_05565, Oropetium_20150105_05698, Oropetium_20150105_05747, Oropetium_20150105_05832, Oropetium_20150105_05946, Oropetium_20150105_06004, Oropetium_20150105_06051, Oropetium_20150105_06052, Oropetium_20150105_06261, Oropetium_20150105_06341, Oropetium_20150105_06491, Oropetium_20150105_06603, Oropetium_20150105_06674, Oropetium_20150105_06733, Oropetium_20150105_06742,
Oropetium_20150105_06881, Oropetium_20150105_06951, Oropetium_20150105_07040, Oropetium_20150105_07041, Oropetium_20150105_07089, Oropetium_20150105_07175, Oropetium_20150105_07185, Oropetium_20150105_07204, Oropetium_20150105_07266, Oropetium_20150105_07272, Oropetium_20150105_07277, Oropetium_20150105_07329, Oropetium_20150105_07343, Oropetium_20150105_07407, Oropetium_20150105_07518, Oropetium_20150105_07520, Oropetium_20150105_07540, Oropetium_20150105_07613, Oropetium_20150105_07634, Oropetium_20150105_07738, Oropetium_20150105_07739, Oropetium_20150105_07752, Oropetium_20150105_08025, Oropetium_20150105_08129, Oropetium_20150105_08134,
Oropetium_20150105_08259, Oropetium_20150105_08274, Oropetium_20150105_08305, Oropetium_20150105_08387, Oropetium_20150105_08470, Oropetium_20150105_08659, Oropetium_20150105_08688, Oropetium_20150105_08702, Oropetium_20150105_08763, Oropetium_20150105_08774, Oropetium_20150105_08890, Oropetium_20150105_08990, Oropetium_20150105_09016, Oropetium_20150105_09050, Oropetium_20150105_09330, Oropetium_20150105_09331, Oropetium_20150105_09332, Oropetium_20150105_09341, Oropetium_20150105_09366, Oropetium_20150105_09382, Oropetium_20150105_09424, Oropetium_20150105_09463, Oropetium_20150105_09468, Oropetium_20150105_09511, Oropetium_20150105_09606,
Oropetium_20150105_09643, Oropetium_20150105_09745, Oropetium_20150105_09923, Oropetium_20150105_09939, Oropetium_20150105_09943, Oropetium_20150105_10109, Oropetium_20150105_10225, Oropetium_20150105_10385, Oropetium_20150105_10394, Oropetium_20150105_10402, Oropetium_20150105_10632, Oropetium_20150105_10633, Oropetium_20150105_10684, Oropetium_20150105_10732, Oropetium_20150105_10739, Oropetium_20150105_10751, Oropetium_20150105_10760, Oropetium_20150105_10808, Oropetium_20150105_10887, Oropetium_20150105_11022, Oropetium_20150105_11072, Oropetium_20150105_11078, Oropetium_20150105_11170, Oropetium_20150105_11269, Oropetium_20150105_11283,
Oropetium_20150105_11312, Oropetium_20150105_11365, Oropetium_20150105_11410, Oropetium_20150105_11461, Oropetium_20150105_11517, Oropetium_20150105_11600, Oropetium_20150105_11673, Oropetium_20150105_11674, Oropetium_20150105_11766, Oropetium_20150105_11819, Oropetium_20150105_11822, Oropetium_20150105_11853, Oropetium_20150105_11935, Oropetium_20150105_11945, Oropetium_20150105_11964, Oropetium_20150105_11986, Oropetium_20150105_12028, Oropetium_20150105_12029, Oropetium_20150105_12044, Oropetium_20150105_12146, Oropetium_20150105_12171, Oropetium_20150105_12265, Oropetium_20150105_12326, Oropetium_20150105_12430, Oropetium_20150105_12432,
Oropetium_20150105_12484, Oropetium_20150105_12526, Oropetium_20150105_12535, Oropetium_20150105_12541, Oropetium_20150105_12558, Oropetium_20150105_12568, Oropetium_20150105_12583, Oropetium_20150105_12614, Oropetium_20150105_12663, Oropetium_20150105_12681, Oropetium_20150105_12699, Oropetium_20150105_12767, Oropetium_20150105_12811, Oropetium_20150105_12812, Oropetium_20150105_12867, Oropetium_20150105_12907, Oropetium_20150105_12980, Oropetium_20150105_12983, Oropetium_20150105_13018, Oropetium_20150105_13270, Oropetium_20150105_13291, Oropetium_20150105_13325, Oropetium_20150105_13370, Oropetium_20150105_13371, Oropetium_20150105_13419,
Oropetium_20150105_13450, Oropetium_20150105_13686, Oropetium_20150105_13714, Oropetium_20150105_13759, Oropetium_20150105_13767, Oropetium_20150105_13878, Oropetium_20150105_13969, Oropetium_20150105_13999, Oropetium_20150105_14053, Oropetium_20150105_14181, Oropetium_20150105_14184, Oropetium_20150105_14215, Oropetium_20150105_14258, Oropetium_20150105_14260, Oropetium_20150105_14288, Oropetium_20150105_14321, Oropetium_20150105_14506, Oropetium_20150105_14555, Oropetium_20150105_14735, Oropetium_20150105_14781, Oropetium_20150105_14801, Oropetium_20150105_14839, Oropetium_20150105_14862, Oropetium_20150105_14998, Oropetium_20150105_15047,
Oropetium_20150105_15051, Oropetium_20150105_15107, Oropetium_20150105_15355, Oropetium_20150105_15395, Oropetium_20150105_15399, Oropetium_20150105_15425, Oropetium_20150105_15484, Oropetium_20150105_15522, Oropetium_20150105_15567, Oropetium_20150105_15607, Oropetium_20150105_15658, Oropetium_20150105_15851, Oropetium_20150105_15859, Oropetium_20150105_15889, Oropetium_20150105_15917, Oropetium_20150105_15967, Oropetium_20150105_16037, Oropetium_20150105_16055, Oropetium_20150105_16192, Oropetium_20150105_16378, Oropetium_20150105_16595, Oropetium_20150105_16646, Oropetium_20150105_16647, Oropetium_20150105_16679, Oropetium_20150105_16802,
Oropetium_20150105_16851, Oropetium_20150105_16908, Oropetium_20150105_16961, Oropetium_20150105_16980, Oropetium_20150105_17152, Oropetium_20150105_17169, Oropetium_20150105_17191, Oropetium_20150105_17306, Oropetium_20150105_17307, Oropetium_20150105_17309, Oropetium_20150105_17389, Oropetium_20150105_17438, Oropetium_20150105_17764, Oropetium_20150105_17771, Oropetium_20150105_17793, Oropetium_20150105_17799, Oropetium_20150105_17832, Oropetium_20150105_17889, Oropetium_20150105_17971, Oropetium_20150105_18029, Oropetium_20150105_18110, Oropetium_20150105_18119, Oropetium_20150105_18135, Oropetium_20150105_18166, Oropetium_20150105_18177,
Oropetium_20150105_18192, Oropetium_20150105_18202, Oropetium_20150105_18223, Oropetium_20150105_18242, Oropetium_20150105_18330, Oropetium_20150105_18381, Oropetium_20150105_18438, Oropetium_20150105_18551, Oropetium_20150105_18569, Oropetium_20150105_18596, Oropetium_20150105_18602, Oropetium_20150105_18713, Oropetium_20150105_18751, Oropetium_20150105_18752, Oropetium_20150105_18847, Oropetium_20150105_18894, Oropetium_20150105_18925, Oropetium_20150105_18951, Oropetium_20150105_18952, Oropetium_20150105_18965, Oropetium_20150105_18966, Oropetium_20150105_19004, Oropetium_20150105_19018, Oropetium_20150105_19047, Oropetium_20150105_19070,
Oropetium_20150105_19105, Oropetium_20150105_19146, Oropetium_20150105_19240, Oropetium_20150105_19398, Oropetium_20150105_19442, Oropetium_20150105_19533, Oropetium_20150105_19577, Oropetium_20150105_19582, Oropetium_20150105_19613, Oropetium_20150105_19796, Oropetium_20150105_19804, Oropetium_20150105_19808, Oropetium_20150105_19864, Oropetium_20150105_19977, Oropetium_20150105_20019, Oropetium_20150105_20030, Oropetium_20150105_20034, Oropetium_20150105_20060, Oropetium_20150105_20103, Oropetium_20150105_20104, Oropetium_20150105_20137, Oropetium_20150105_20266, Oropetium_20150105_20282, Oropetium_20150105_20326, Oropetium_20150105_20352,
Oropetium_20150105_20353, Oropetium_20150105_20360, Oropetium_20150105_20430, Oropetium_20150105_20509, Oropetium_20150105_20581, Oropetium_20150105_20617, Oropetium_20150105_20626, Oropetium_20150105_20644, Oropetium_20150105_20826, Oropetium_20150105_20842, Oropetium_20150105_20868, Oropetium_20150105_20939, Oropetium_20150105_21039, Oropetium_20150105_21134, Oropetium_20150105_21198, Oropetium_20150105_21299, Oropetium_20150105_21365, Oropetium_20150105_21436, Oropetium_20150105_21455, Oropetium_20150105_21472, Oropetium_20150105_21494, Oropetium_20150105_21578, Oropetium_20150105_21623, Oropetium_20150105_21624, Oropetium_20150105_21636,
Oropetium_20150105_21680, Oropetium_20150105_21749, Oropetium_20150105_21785, Oropetium_20150105_21825, Oropetium_20150105_21853, Oropetium_20150105_21854, Oropetium_20150105_21896, Oropetium_20150105_21899, Oropetium_20150105_21979, Oropetium_20150105_22051, Oropetium_20150105_22109, Oropetium_20150105_22341, Oropetium_20150105_22355, Oropetium_20150105_22460, Oropetium_20150105_22462, Oropetium_20150105_22636, Oropetium_20150105_22761, Oropetium_20150105_23001, Oropetium_20150105_23316, Oropetium_20150105_23354, Oropetium_20150105_23398, Oropetium_20150105_23463, Oropetium_20150105_23590, Oropetium_20150105_23603, Oropetium_20150105_23614,
Oropetium_20150105_23623, Oropetium_20150105_23668, Oropetium_20150105_23669, Oropetium_20150105_23758, Oropetium_20150105_23851, Oropetium_20150105_23874, Oropetium_20150105_23881, Oropetium_20150105_23911, Oropetium_20150105_23921, Oropetium_20150105_23985, Oropetium_20150105_24035, Oropetium_20150105_24102, Oropetium_20150105_24137, Oropetium_20150105_24174, Oropetium_20150105_24380, Oropetium_20150105_24385, Oropetium_20150105_24398, Oropetium_20150105_24405, Oropetium_20150105_24549, Oropetium_20150105_24555, Oropetium_20150105_24736, Oropetium_20150105_24872, Oropetium_20150105_24929, Oropetium_20150105_24954, Oropetium_20150105_24965,
Oropetium_20150105_24996, Oropetium_20150105_25039, Oropetium_20150105_25065, Oropetium_20150105_25114, Oropetium_20150105_25129, Oropetium_20150105_25136, Oropetium_20150105_25241, Oropetium_20150105_25379, Oropetium_20150105_25446, Oropetium_20150105_25484, Oropetium_20150105_25548, Oropetium_20150105_25575, Oropetium_20150105_25672, Oropetium_20150105_25703, Oropetium_20150105_25714, Oropetium_20150105_25727, Oropetium_20150105_25846, Oropetium_20150105_26080, Oropetium_20150105_26174, Oropetium_20150105_26367, Oropetium_20150105_26409, Oropetium_20150105_26422, Oropetium_20150105_26569, Oropetium_20150105_26760, Oropetium_20150105_26762,
Oropetium_20150105_26763, Oropetium_20150105_26764, Oropetium_20150105_26809, Oropetium_20150105_26856, Oropetium_20150105_26857, Oropetium_20150105_26908, Oropetium_20150105_27198, Oropetium_20150105_27212, Oropetium_20150105_27236, Oropetium_20150105_27408, Oropetium_20150105_27418, Oropetium_20150105_27445, Oropetium_20150105_27478, Oropetium_20150105_27488, Oropetium_20150105_27489, Oropetium_20150105_27544, Oropetium_20150105_27547, Oropetium_20150105_27548, Oropetium_20150105_27701, Oropetium_20150105_27713, Oropetium_20150105_27748, Oropetium_20150105_27755, Oropetium_20150105_27798, Oropetium_20150105_27805, Oropetium_20150105_27811,
Oropetium_20150105_27813, Oropetium_20150105_27827, Oropetium_20150105_27852, Oropetium_20150105_27996, Oropetium_20150105_28079, Oropetium_20150105_28265

Targets with a motif in a conserved element (2501):
Oropetium_20150105_00001, Oropetium_20150105_00003, Oropetium_20150105_00004, Oropetium_20150105_00014, Oropetium_20150105_00023, Oropetium_20150105_00027, Oropetium_20150105_00042, Oropetium_20150105_00051, Oropetium_20150105_00054, Oropetium_20150105_00057, Oropetium_20150105_00058, Oropetium_20150105_00068, Oropetium_20150105_00085, Oropetium_20150105_00098, Oropetium_20150105_00102, Oropetium_20150105_00114, Oropetium_20150105_00137, Oropetium_20150105_00152, Oropetium_20150105_00157, Oropetium_20150105_00161, Oropetium_20150105_00164, Oropetium_20150105_00174, Oropetium_20150105_00182, Oropetium_20150105_00206, Oropetium_20150105_00207,
Oropetium_20150105_00238, Oropetium_20150105_00246, Oropetium_20150105_00262, Oropetium_20150105_00266, Oropetium_20150105_00293, Oropetium_20150105_00332, Oropetium_20150105_00334, Oropetium_20150105_00340, Oropetium_20150105_00342, Oropetium_20150105_00345, Oropetium_20150105_00394, Oropetium_20150105_00397, Oropetium_20150105_00403, Oropetium_20150105_00404, Oropetium_20150105_00417, Oropetium_20150105_00418, Oropetium_20150105_00429, Oropetium_20150105_00431, Oropetium_20150105_00443, Oropetium_20150105_00455, Oropetium_20150105_00472, Oropetium_20150105_00511, Oropetium_20150105_00514, Oropetium_20150105_00520, Oropetium_20150105_00521,
Oropetium_20150105_00522, Oropetium_20150105_00530, Oropetium_20150105_00542, Oropetium_20150105_00548, Oropetium_20150105_00553, Oropetium_20150105_00560, Oropetium_20150105_00562, Oropetium_20150105_00563, Oropetium_20150105_00594, Oropetium_20150105_00609, Oropetium_20150105_00614, Oropetium_20150105_00622, Oropetium_20150105_00625, Oropetium_20150105_00626, Oropetium_20150105_00635, Oropetium_20150105_00650, Oropetium_20150105_00669, Oropetium_20150105_00681, Oropetium_20150105_00688, Oropetium_20150105_00719, Oropetium_20150105_00730, Oropetium_20150105_00745, Oropetium_20150105_00753, Oropetium_20150105_00768, Oropetium_20150105_00774,
Oropetium_20150105_00778, Oropetium_20150105_00781, Oropetium_20150105_00783, Oropetium_20150105_00790, Oropetium_20150105_00805, Oropetium_20150105_00808, Oropetium_20150105_00810, Oropetium_20150105_00815, Oropetium_20150105_00818, Oropetium_20150105_00836, Oropetium_20150105_00840, Oropetium_20150105_00854, Oropetium_20150105_00861, Oropetium_20150105_00867, Oropetium_20150105_00868, Oropetium_20150105_00881, Oropetium_20150105_00887, Oropetium_20150105_00895, Oropetium_20150105_00898, Oropetium_20150105_00899, Oropetium_20150105_00906, Oropetium_20150105_00911, Oropetium_20150105_00918, Oropetium_20150105_00924, Oropetium_20150105_00935,
Oropetium_20150105_00939, Oropetium_20150105_00940, Oropetium_20150105_00952, Oropetium_20150105_00962, Oropetium_20150105_00983, Oropetium_20150105_00988, Oropetium_20150105_00989, Oropetium_20150105_00998, Oropetium_20150105_00999, Oropetium_20150105_01000, Oropetium_20150105_01005, Oropetium_20150105_01018, Oropetium_20150105_01022, Oropetium_20150105_01027, Oropetium_20150105_01031, Oropetium_20150105_01032, Oropetium_20150105_01034, Oropetium_20150105_01038, Oropetium_20150105_01065, Oropetium_20150105_01072, Oropetium_20150105_01075, Oropetium_20150105_01078, Oropetium_20150105_01086, Oropetium_20150105_01107, Oropetium_20150105_01126,
Oropetium_20150105_01130, Oropetium_20150105_01133, Oropetium_20150105_01146, Oropetium_20150105_01153, Oropetium_20150105_01159, Oropetium_20150105_01162, Oropetium_20150105_01183, Oropetium_20150105_01197, Oropetium_20150105_01198, Oropetium_20150105_01202, Oropetium_20150105_01203, Oropetium_20150105_01206, Oropetium_20150105_01220, Oropetium_20150105_01235, Oropetium_20150105_01239, Oropetium_20150105_01240, Oropetium_20150105_01263, Oropetium_20150105_01276, Oropetium_20150105_01278, Oropetium_20150105_01293, Oropetium_20150105_01305, Oropetium_20150105_01306, Oropetium_20150105_01312, Oropetium_20150105_01339, Oropetium_20150105_01340,
Oropetium_20150105_01349, Oropetium_20150105_01359, Oropetium_20150105_01361, Oropetium_20150105_01369, Oropetium_20150105_01376, Oropetium_20150105_01379, Oropetium_20150105_01396, Oropetium_20150105_01411, Oropetium_20150105_01419, Oropetium_20150105_01431, Oropetium_20150105_01466, Oropetium_20150105_01467, Oropetium_20150105_01468, Oropetium_20150105_01481, Oropetium_20150105_01483, Oropetium_20150105_01494, Oropetium_20150105_01501, Oropetium_20150105_01515, Oropetium_20150105_01528, Oropetium_20150105_01539, Oropetium_20150105_01546, Oropetium_20150105_01551, Oropetium_20150105_01565, Oropetium_20150105_01567, Oropetium_20150105_01590,
Oropetium_20150105_01598, Oropetium_20150105_01635, Oropetium_20150105_01694, Oropetium_20150105_01698, Oropetium_20150105_01715, Oropetium_20150105_01722, Oropetium_20150105_01743, Oropetium_20150105_01758, Oropetium_20150105_01759, Oropetium_20150105_01782, Oropetium_20150105_01824, Oropetium_20150105_01843, Oropetium_20150105_01848, Oropetium_20150105_01862, Oropetium_20150105_01866, Oropetium_20150105_01871, Oropetium_20150105_01876, Oropetium_20150105_01881, Oropetium_20150105_01908, Oropetium_20150105_01924, Oropetium_20150105_01932, Oropetium_20150105_01950, Oropetium_20150105_01973, Oropetium_20150105_01998, Oropetium_20150105_01999,
Oropetium_20150105_02000, Oropetium_20150105_02016, Oropetium_20150105_02055, Oropetium_20150105_02058, Oropetium_20150105_02060, Oropetium_20150105_02072, Oropetium_20150105_02075, Oropetium_20150105_02077, Oropetium_20150105_02087, Oropetium_20150105_02091, Oropetium_20150105_02092, Oropetium_20150105_02098, Oropetium_20150105_02115, Oropetium_20150105_02116, Oropetium_20150105_02123, Oropetium_20150105_02131, Oropetium_20150105_02147, Oropetium_20150105_02148, Oropetium_20150105_02182, Oropetium_20150105_02190, Oropetium_20150105_02201, Oropetium_20150105_02212, Oropetium_20150105_02223, Oropetium_20150105_02227, Oropetium_20150105_02230,
Oropetium_20150105_02232, Oropetium_20150105_02244, Oropetium_20150105_02274, Oropetium_20150105_02294, Oropetium_20150105_02296, Oropetium_20150105_02302, Oropetium_20150105_02305, Oropetium_20150105_02312, Oropetium_20150105_02322, Oropetium_20150105_02324, Oropetium_20150105_02345, Oropetium_20150105_02352, Oropetium_20150105_02391, Oropetium_20150105_02408, Oropetium_20150105_02419, Oropetium_20150105_02421, Oropetium_20150105_02427, Oropetium_20150105_02429, Oropetium_20150105_02468, Oropetium_20150105_02475, Oropetium_20150105_02482, Oropetium_20150105_02489, Oropetium_20150105_02490, Oropetium_20150105_02493, Oropetium_20150105_02494,
Oropetium_20150105_02499, Oropetium_20150105_02502, Oropetium_20150105_02524, Oropetium_20150105_02551, Oropetium_20150105_02556, Oropetium_20150105_02557, Oropetium_20150105_02561, Oropetium_20150105_02574, Oropetium_20150105_02611, Oropetium_20150105_02673, Oropetium_20150105_02676, Oropetium_20150105_02700, Oropetium_20150105_02716, Oropetium_20150105_02722, Oropetium_20150105_02728, Oropetium_20150105_02734, Oropetium_20150105_02736, Oropetium_20150105_02753, Oropetium_20150105_02767, Oropetium_20150105_02768, Oropetium_20150105_02787, Oropetium_20150105_02801, Oropetium_20150105_02802, Oropetium_20150105_02825, Oropetium_20150105_02834,
Oropetium_20150105_02847, Oropetium_20150105_02857, Oropetium_20150105_02858, Oropetium_20150105_02876, Oropetium_20150105_02882, Oropetium_20150105_02887, Oropetium_20150105_02894, Oropetium_20150105_02934, Oropetium_20150105_02958, Oropetium_20150105_02968, Oropetium_20150105_02981, Oropetium_20150105_02982, Oropetium_20150105_02983, Oropetium_20150105_02984, Oropetium_20150105_02988, Oropetium_20150105_02989, Oropetium_20150105_02990, Oropetium_20150105_02995, Oropetium_20150105_03004, Oropetium_20150105_03009, Oropetium_20150105_03020, Oropetium_20150105_03024, Oropetium_20150105_03039, Oropetium_20150105_03076, Oropetium_20150105_03095,
Oropetium_20150105_03096, Oropetium_20150105_03103, Oropetium_20150105_03104, Oropetium_20150105_03107, Oropetium_20150105_03121, Oropetium_20150105_03142, Oropetium_20150105_03152, Oropetium_20150105_03171, Oropetium_20150105_03173, Oropetium_20150105_03204, Oropetium_20150105_03214, Oropetium_20150105_03221, Oropetium_20150105_03274, Oropetium_20150105_03299, Oropetium_20150105_03357, Oropetium_20150105_03363, Oropetium_20150105_03381, Oropetium_20150105_03382, Oropetium_20150105_03410, Oropetium_20150105_03419, Oropetium_20150105_03425, Oropetium_20150105_03430, Oropetium_20150105_03459, Oropetium_20150105_03468, Oropetium_20150105_03528,
Oropetium_20150105_03537, Oropetium_20150105_03539, Oropetium_20150105_03544, Oropetium_20150105_03574, Oropetium_20150105_03612, Oropetium_20150105_03622, Oropetium_20150105_03626, Oropetium_20150105_03627, Oropetium_20150105_03651, Oropetium_20150105_03659, Oropetium_20150105_03662, Oropetium_20150105_03666, Oropetium_20150105_03673, Oropetium_20150105_03683, Oropetium_20150105_03690, Oropetium_20150105_03698, Oropetium_20150105_03722, Oropetium_20150105_03725, Oropetium_20150105_03749, Oropetium_20150105_03769, Oropetium_20150105_03771, Oropetium_20150105_03781, Oropetium_20150105_03782, Oropetium_20150105_03816, Oropetium_20150105_03849,
Oropetium_20150105_03851, Oropetium_20150105_03853, Oropetium_20150105_03856, Oropetium_20150105_03860, Oropetium_20150105_03863, Oropetium_20150105_03886, Oropetium_20150105_03887, Oropetium_20150105_03921, Oropetium_20150105_03930, Oropetium_20150105_03934, Oropetium_20150105_03936, Oropetium_20150105_03945, Oropetium_20150105_03954, Oropetium_20150105_03959, Oropetium_20150105_03961, Oropetium_20150105_03963, Oropetium_20150105_03971, Oropetium_20150105_03979, Oropetium_20150105_03980, Oropetium_20150105_03987, Oropetium_20150105_03988, Oropetium_20150105_04007, Oropetium_20150105_04010, Oropetium_20150105_04019, Oropetium_20150105_04020,
Oropetium_20150105_04030, Oropetium_20150105_04034, Oropetium_20150105_04075, Oropetium_20150105_04109, Oropetium_20150105_04117, Oropetium_20150105_04120, Oropetium_20150105_04128, Oropetium_20150105_04144, Oropetium_20150105_04152, Oropetium_20150105_04153, Oropetium_20150105_04165, Oropetium_20150105_04180, Oropetium_20150105_04196, Oropetium_20150105_04200, Oropetium_20150105_04211, Oropetium_20150105_04219, Oropetium_20150105_04220, Oropetium_20150105_04224, Oropetium_20150105_04228, Oropetium_20150105_04234, Oropetium_20150105_04237, Oropetium_20150105_04255, Oropetium_20150105_04270, Oropetium_20150105_04283, Oropetium_20150105_04285,
Oropetium_20150105_04300, Oropetium_20150105_04301, Oropetium_20150105_04307, Oropetium_20150105_04314, Oropetium_20150105_04317, Oropetium_20150105_04341, Oropetium_20150105_04342, Oropetium_20150105_04379, Oropetium_20150105_04393, Oropetium_20150105_04395, Oropetium_20150105_04412, Oropetium_20150105_04436, Oropetium_20150105_04437, Oropetium_20150105_04446, Oropetium_20150105_04447, Oropetium_20150105_04475, Oropetium_20150105_04476, Oropetium_20150105_04485, Oropetium_20150105_04491, Oropetium_20150105_04500, Oropetium_20150105_04512, Oropetium_20150105_04515, Oropetium_20150105_04516, Oropetium_20150105_04521, Oropetium_20150105_04527,
Oropetium_20150105_04540, Oropetium_20150105_04541, Oropetium_20150105_04551, Oropetium_20150105_04552, Oropetium_20150105_04566, Oropetium_20150105_04569, Oropetium_20150105_04586, Oropetium_20150105_04599, Oropetium_20150105_04615, Oropetium_20150105_04616, Oropetium_20150105_04619, Oropetium_20150105_04622, Oropetium_20150105_04625, Oropetium_20150105_04626, Oropetium_20150105_04631, Oropetium_20150105_04632, Oropetium_20150105_04636, Oropetium_20150105_04639, Oropetium_20150105_04644, Oropetium_20150105_04658, Oropetium_20150105_04659, Oropetium_20150105_04663, Oropetium_20150105_04665, Oropetium_20150105_04669, Oropetium_20150105_04679,
Oropetium_20150105_04680, Oropetium_20150105_04682, Oropetium_20150105_04688, Oropetium_20150105_04695, Oropetium_20150105_04703, Oropetium_20150105_04710, Oropetium_20150105_04714, Oropetium_20150105_04719, Oropetium_20150105_04749, Oropetium_20150105_04753, Oropetium_20150105_04754, Oropetium_20150105_04755, Oropetium_20150105_04780, Oropetium_20150105_04804, Oropetium_20150105_04824, Oropetium_20150105_04828, Oropetium_20150105_04837, Oropetium_20150105_04850, Oropetium_20150105_04878, Oropetium_20150105_04881, Oropetium_20150105_04884, Oropetium_20150105_04889, Oropetium_20150105_04913, Oropetium_20150105_04919, Oropetium_20150105_04920,
Oropetium_20150105_04926, Oropetium_20150105_04927, Oropetium_20150105_04931, Oropetium_20150105_04939, Oropetium_20150105_04945, Oropetium_20150105_04946, Oropetium_20150105_04962, Oropetium_20150105_04964, Oropetium_20150105_04980, Oropetium_20150105_04987, Oropetium_20150105_04990, Oropetium_20150105_05000, Oropetium_20150105_05001, Oropetium_20150105_05005, Oropetium_20150105_05031, Oropetium_20150105_05037, Oropetium_20150105_05064, Oropetium_20150105_05070, Oropetium_20150105_05072, Oropetium_20150105_05078, Oropetium_20150105_05097, Oropetium_20150105_05098, Oropetium_20150105_05120, Oropetium_20150105_05135, Oropetium_20150105_05153,
Oropetium_20150105_05154, Oropetium_20150105_05155, Oropetium_20150105_05193, Oropetium_20150105_05194, Oropetium_20150105_05201, Oropetium_20150105_05206, Oropetium_20150105_05211, Oropetium_20150105_05226, Oropetium_20150105_05231, Oropetium_20150105_05232, Oropetium_20150105_05240, Oropetium_20150105_05251, Oropetium_20150105_05281, Oropetium_20150105_05316, Oropetium_20150105_05319, Oropetium_20150105_05320, Oropetium_20150105_05322, Oropetium_20150105_05325, Oropetium_20150105_05347, Oropetium_20150105_05358, Oropetium_20150105_05359, Oropetium_20150105_05363, Oropetium_20150105_05364, Oropetium_20150105_05365, Oropetium_20150105_05403

Regulon: Oropetium_20150105_07228 targets
